Regulon: Cagra.0568s0135 targets
Species: Capsella grandiflora
Database: PlantRegMap
Method: promoter motif matches that lie in conserved elements or pass the FunTFBS conservation filter

Targets with a functional binding site (FunTFBS) (14):
Cagra.4153s0007, Cagra.1249s0007, Cagra.0094s0001, Cagra.2920s0006, Cagra.3527s0012, Cagra.2766s0005, Cagra.0402s0020, Cagra.2515s0059, Cagra.3628s0007, Cagra.0427s0007, Cagra.1822s0012, Cagra.0998s0007, Cagra.1952s0007, Cagra.0342s0015

Targets with a motif in a conserved element (92):
Cagra.1671s0233, Cagra.1372s0034, Cagra.0993s0083, Cagra.3823s0021, Cagra.2310s0014, Cagra.0004s0005, Cagra.2826s0006, Cagra.1912s0004, Cagra.1365s0115, Cagra.7354s0008, Cagra.1504s0033, Cagra.20943s0006, Cagra.0096s0061, Cagra.0537s0027, Cagra.3364s0003, Cagra.0487s0020, Cagra.3704s0002, Cagra.2235s0028, Cagra.2236s0023, Cagra.2848s0049, Cagra.9281s0001, Cagra.0605s0062, Cagra.8632s0007, Cagra.1916s0001, Cagra.0891s0030,
Cagra.0876s0033, Cagra.2848s0041, Cagra.1460s0006, Cagra.2350s0065, Cagra.5641s0071, Cagra.1365s0083, Cagra.1658s0012, Cagra.2238s0074, Cagra.0566s0006, Cagra.2350s0049, Cagra.8287s0001, Cagra.2236s0029, Cagra.3380s0002, Cagra.0133s0029, Cagra.9568s0001, Cagra.0068s0013, Cagra.1443s0016, Cagra.4396s0072, Cagra.0094s0026, Cagra.6296s0002, Cagra.0824s0079, Cagra.0906s0017, Cagra.2516s0024, Cagra.1043s0042, Cagra.2007s0041,
Cagra.1968s0088, Cagra.2991s0004, Cagra.0202s0045, Cagra.0664s0045, Cagra.1043s0039, Cagra.0701s0007, Cagra.1398s0007, Cagra.10840s0013, Cagra.3812s0005, Cagra.0562s0044, Cagra.0114s0013, Cagra.3501s0064, Cagra.12113s0009, Cagra.4031s0045, Cagra.8986s0008, Cagra.0824s0042, Cagra.2961s0009, Cagra.0839s0009, Cagra.1195s0015, Cagra.1961s0100, Cagra.1060s0002, Cagra.8586s0001, Cagra.3474s0001, Cagra.0605s0019, Cagra.1036s0068,
Cagra.1111s0013, Cagra.0402s0021, Cagra.1398s0008, Cagra.0834s0051, Cagra.2350s0043, Cagra.0434s0067, Cagra.1671s0164, Cagra.0352s0011, Cagra.1889s0019, Cagra.0004s0001, Cagra.1443s0015, Cagra.0876s0032, Cagra.2007s0013, Cagra.1681s0009, Cagra.0447s0003, Cagra.0926s0095, Cagra.4003s0014
